Glutathione metabolism in Echinicola soli

Class: Sulfur metabolism. Proteins placed by automatic annotation (unreviewed entries).

Member: glutathione gamma-glutamate hydrolase (EC 3.4.19.13); gamma-glutamyltransferase (EC 2.3.2.2). Genes: ggt (FKX85_18490, A0A514CMJ5)
  an S-substituted glutathione + H2O = an S-substituted L-cysteinylglycine + L-glutamate [RHEA:59468]
  an N-terminal (5-L-glutamyl)-[peptide] + an alpha-amino acid = 5-L-glutamyl amino acid + an N-terminal L-alpha-aminoacyl-[peptide] [RHEA:23904]
  glutathione + H2O = L-cysteinylglycine + L-glutamate [RHEA:28807]
